DPF2: predicted functional interactions
Reactome functional interaction network. Organism: Homo sapiens.

DPF2 has a predicted functional interaction (classifier score) with ACTR5 (0.91), ARID2 (0.91), BRD3 (0.93), BRD7 (0.92), BRD9 (0.93), CIC (0.91), DEK (0.91), ELF5 (0.91), ERG (0.91), FOXI1 (0.94), FUBP3 (0.91), GATAD2A (0.91), GATAD2B (0.92), HMBOX1 (0.91), LHX4 (0.91), MAZ (0.91), MED16 (0.91), MEOX2 (0.91), NHLH1 (0.91), PBRM1 (0.91), PHF10 (0.95), SP7 (0.91), TEAD1 (0.91), TP53BP1 (0.91), ZNF212 (0.91), ZNF655 (0.91).